MapMan bin: RNA biosynthesis > RNA polymerase II-dependent transcription > upstream transcription pausing
Species: Phyllostachys edulis
Database: MapMan bin assignment (PLAZA 5.0)
Identifier: 15.3.7
Parent bin: RNA biosynthesis > RNA polymerase II-dependent transcription
Child terms with annotated genes: RNA biosynthesis > RNA polymerase II-dependent transcription > upstream transcription pausing > regulatory protein (BDR) (4)

RNA biosynthesis > RNA polymerase II-dependent transcription > upstream transcription pausing > regulatory protein (BDR) (4):
PH02Gene18978, PH02Gene21027, PH02Gene45467, PH02Gene41879
